A KEGG organism pathway
Organism: Trichoplax adhaerens (placozoan) (Eukaryotes > Animals > other Eumetazoa > Placozoans)
Derived from the reference map by orthology, which does not show that the pathway is active here.

Genes:
TRIADDRAFT_61626: hypothetical protein [K10884]
TRIADDRAFT_61074: hypothetical protein [K10885]
TRIADDRAFT_53902: hypothetical protein [K10887; EC 3.1.-.-]
TRIADDRAFT_20924: hypothetical protein [K06642; EC 2.7.11.1]
TRIADDRAFT_28268: hypothetical protein [K03512; EC 2.7.7.7, 4.2.99.-]
TRIADDRAFT_60774: hypothetical protein [K03513; EC 2.7.7.7]
TRIADDRAFT_50031: hypothetical protein [K10777; EC 6.5.1.1]
TRIADDRAFT_52000: hypothetical protein [K10886]
TRIADDRAFT_53808: hypothetical protein [K10980]
TRIADDRAFT_24372: hypothetical protein [K10865]
TRIADDRAFT_24563: hypothetical protein [K04799; EC 3.1.-.-]

The pathway described above: Non-homologous end-joining - Trichoplax adhaerens (placozoan)
KEGG pathway tad03450
Class: Genetic Information Processing > Replication and repair

Nonhomologous end joining (NHEJ) eliminates DNA double-strand breaks (DSBs) by direct ligation. NHEJ involves binding of the KU heterodimer to double-stranded DNA ends, recruitment of DNA-PKcs (MRX complex in yeast), processing of ends, and recruitment of the DNA ligase IV (LIG4)-XRCC4 complex, which brings about ligation. A recent study shows that bacteria accomplish NHEJ using just two proteins (Ku and DNA ligase), whereas eukaryotes require many factors. NHEJ repairs DSBs at all stages of the cell cycle, bringing about the ligation of two DNA DSBs without the need for sequence homology, and so is error-prone.
